Organism: Homo sapiens

Predicted complexes listed under this subunit:
- [this subunit], CIMAP3 [hu.MAP, hu.MAP3]

Subunit: DUSP28